One subsystem of AGORA2 Bacteroides oleiciplenus YIT 12058, a genome-scale metabolic model of Bacteroides oleiciplenus YIT 12058, version 2.01: 23 reactions and 23 genes.

reaction | equation | compartment | EC | gene rule | PMID
1-Pyrroline-4-hydroxy-2-carboxylate aminohydrolase (decyclizing) | 1-Pyrroline-4-hydroxy-2-carboxylate + Water + proton <-> 2,5-Dioxopentanoate + Ammonium | cytosol | 3.5.4.22 | g.27474.CDS.2507 | -
N-acetylornithine carbamoyltransferase | N(2)-acetyl-L-ornithine + Carbamoyl phosphate -> N-Acetyl-L-citrulline + hydrogenphosphate | cytosol | 2.1.3.9 | 742727.4.peg.1966 | -
acetylornithine transaminase | N(2)-acetyl-L-ornithine + 2-Oxoglutarate <-> 2-acetamido-5-oxopentanoate + L-glutamate | cytosol | 2.6.1.11 | 742727.4.1907_7.peg | -
glutamate 5-kinase | ATP + L-glutamate -> ADP + L-Glutamate 5-phosphate | cytosol | 2.7.2.11 | 742727.4.1934.peg | -
Glutamate-5-semialdehyde dehydrogenase, reversible | L-Glutamate 5-phosphate + proton + Nicotinamide adenine dinucleotide phosphate - reduced <-> L-Glutamate 5-semialdehyde + Nicotinamide adenine dinucleotide phosphate + hydrogenphosphate | cytosol | 1.2.1.41 | 742727.4.1965.peg | -
ornithine transacetylase | N(2)-acetyl-L-ornithine + L-glutamate <-> N-acetyl-L-glutamate(2-) + Ornithine | cytosol | 2.3.1.35 | 742727.4.2074_17.peg | -
acetylglutamate kinase | N-acetyl-L-glutamate(2-) + ATP -> N-acetyl-L-gamma-glutamyl phosphate(3-) + ADP | cytosol | 2.7.2.8 | 742727.4.peg.2177 | -
putative succinylornthine synthesis (hypothetical reaction) | Ornithine + Succinate -> Water + N2-Succinyl-L-ornithine | cytosol | - | - | -
arginine decarboxylase | L-arginine + proton -> agmatinium(2+) + Carbon dioxide | cytosol | 4.1.1.19 | g.27474.CDS.1943 | -
Agmantine deiminase | agmatinium(2+) + Water -> N-Carbamoylputrescine + Ammonium | cytosol | 3.5.3.12 | g.27474.CDS.832 | -
L-Erythro-4-Hydroxyglutamate:2-Oxoglutarate Aminotransferase | 2-Oxoglutarate + erythro-4-hydroxy-L-glutamate(1-) -> 4-hydroxy-2-oxoglutarate(2-) + L-glutamate | cytosol | 2.6.1.1 | g.27474.CDS.230 or g.27474.CDS.1088 or g.27474.CDS.348 or g.27474.CDS.3081 or g.27474.CDS.5141 or g.27474.CDS.4285 | -
2-dehydro-3-deoxy-phosphogluconate aldolase | 4-hydroxy-2-oxoglutarate(2-) <-> glyoxylate + Pyruvate | cytosol | 4.1.2.14 | (g.27474.CDS.389 and g.27474.CDS.389) or g.27474.CDS.389 | -
gamma-glutamyl-gamma aminobutyric acid dehydrogenase | gamma-glutamyl-gamma-butyraldehyde + Water + Nicotinamide adenine dinucleotide phosphate <-> gamma-glutamyl-gamma aminobutyric acid + 2 proton + Nicotinamide adenine dinucleotide phosphate - reduced | cytosol | 1.2.1.- | g.27474.CDS.2747 | -
Gamma-glutamyl-gamma aminobutyric acid dehydrogenase, NAD | gamma-glutamyl-gamma-butyraldehyde + Water + Nicotinamide adenine dinucleotide <-> gamma-glutamyl-gamma aminobutyric acid + 2 proton + Nicotinamide adenine dinucleotide - reduced | cytosol | 1.2.1.- | g.27474.CDS.2747 | -
methylthioadenosine nucleosidase | 5-Methylthioadenosine + Water -> 5-Methylthio-D-ribose + Adenine | cytosol | 3.2.2.16 | g.27474.CDS.1548 and g.27474.CDS.1548 | -
L-ProlineNADP+ 5-oxidoreductase | Nicotinamide adenine dinucleotide phosphate + L-proline <-> 1-Pyrroline-5-carboxylate + 2 proton + Nicotinamide adenine dinucleotide phosphate - reduced | cytosol | 1.5.1.2 | 742727.4.peg.1911 | -
L-ProlineNAD+ 5-Oxidoreductase | Nicotinamide adenine dinucleotide + L-proline -> 1-Pyrroline-5-carboxylate + 2 proton + Nicotinamide adenine dinucleotide - reduced | cytosol | 1.5.1.2, 1.5.99.8 | g.27474.CDS.1835 | -
Proline Dehydrogenase | Flavin adenine dinucleotide oxidized + L-proline -> 1-Pyrroline-5-carboxylate + Flavin adenine dinucleotide reduced + proton | cytosol | 1.5.-.-, 1.5.99.8 | g.27474.CDS.5567 | -
Proline dehydrogenase (trans-4-Hydroxy-L-proline) | trans-4-hydroxy-L-proline + Flavin adenine dinucleotide oxidized <-> L-1-Pyrroline-3-hydroxy-5-carboxylate + Flavin adenine dinucleotide reduced + proton | cytosol | 1.5.99.8 | g.27474.CDS.5567 | -
Spermidine acetyltransferase | Acetyl-CoA + Spermidine -> N(1)-acetylspermidinium(2+) + Coenzyme A + proton | cytosol | 2.3.1.57 | g.27474.CDS.674 | -
Spermidine acetyltransferase (N8) | Acetyl-CoA + Spermidine -> Coenzyme A + proton + N(8)-acetylspermidinium(2+) | cytosol | 2.3.1.57, 2.6.1.29 | g.27474.CDS.674 | -
N-succinyl-L-citrulline desuccinylase (spontaneous) | Water + N-succinyl-L-citrulline -> L-citrulline + proton + Succinate | cytosol | - | - | -
urease | Water + 2 proton + Urea -> Carbon dioxide + 2 Ammonium | cytosol | 3.5.1.5 | g.27474.CDS.584 | -

Genes: g.27474.CDS.2507, 742727.4.peg.2177, 742727.4.peg.1966, 742727.4.1907_7.peg, g.27474.CDS.832, g.27474.CDS.1943, g.27474.CDS.389, g.27474.CDS.230, g.27474.CDS.1088, g.27474.CDS.348, g.27474.CDS.3081, g.27474.CDS.5141, g.27474.CDS.4285, 742727.4.1965.peg, g.27474.CDS.2747, 742727.4.1934.peg, g.27474.CDS.1548, 742727.4.2074_17.peg, 742727.4.peg.1911, g.27474.CDS.1835, g.27474.CDS.5567, g.27474.CDS.674, g.27474.CDS.584

Subsystem: Arginine and proline metabolism